GMP biosynthesis in Micromonospora nigra

Class: Purine metabolism. Proteins placed by automatic annotation (unreviewed entries).

Sub-pathway: GMP from XMP (L-Gln route)
Step 1 of 1: GMP synthase (glutamine-hydrolyzing) (EC 6.3.5.2). Genes: guaA (GA0070616_1768, A0A1C6RQQ1)
  XMP + L-glutamine + ATP + H2O = GMP + L-glutamate + AMP + diphosphate + 2 H(+) [RHEA:11680]
